L-tryptophan biosynthesis in Heliorestis acidaminivorans

Class: Amino-acid biosynthesis. Proteins placed by automatic annotation (unreviewed entries).

Sub-pathway: L-tryptophan from chorismate
Step 1 of 5: anthranilate synthase (EC 4.1.3.27). Genes: trpE (F9B85_02895, A0A6I0F6W2)
  chorismate + L-glutamine = anthranilate + pyruvate + L-glutamate + H(+) [RHEA:21732]
Step 2 of 5: anthranilate phosphoribosyltransferase (EC 2.4.2.18). Genes: trpD (F9B85_02885, A0A6I0F0Y5)
  N-(5-phospho-beta-D-ribosyl)anthranilate + diphosphate = 5-phospho-alpha-D-ribose 1-diphosphate + anthranilate [RHEA:11768]
Step 3 of 5: phosphoribosylanthranilate isomerase (EC 5.3.1.24). Genes: trpF (F9B85_02875, A0A6I0EW40)
  N-(5-phospho-beta-D-ribosyl)anthranilate = 1-(2-carboxyphenylamino)-1-deoxy-D-ribulose 5-phosphate [RHEA:21540]
Step 4 of 5: indole-3-glycerol-phosphate synthase (EC 4.1.1.48). Genes: F9B85_02880 (A0A6I0EV32)
  1-(2-carboxyphenylamino)-1-deoxy-D-ribulose 5-phosphate + H(+) = (1S,2R)-1-C-(indol-3-yl)glycerol 3-phosphate + CO2 + H2O [RHEA:23476]
Step 5 of 5: tryptophan synthase (EC 4.2.1.20). Genes: trpB (F9B85_08350, A0A6I0F2F6), trpB (F9B85_02870, A0A6I0F547), trpA (F9B85_02865, A0A6I0F6M9)
  (1S,2R)-1-C-(indol-3-yl)glycerol 3-phosphate + L-serine = D-glyceraldehyde 3-phosphate + L-tryptophan + H2O [RHEA:10532]
